Urea cycle in Albugo candida

Class: Nitrogen metabolism. Proteins placed by automatic annotation (unreviewed entries).

Sub-pathway: L-ornithine and urea from L-arginine
Step 1 of 1: arginase (EC 3.5.3.1). Genes: BN9_026730 (A0A024G4Y8)
  L-arginine + H2O = urea + L-ornithine [RHEA:20569]
